Organism: Sorghum bicolor
Source: MapMan bin assignment (PLAZA 5.0)

Component PFD1 (1):
- LOC8081689 (prefoldin subunit 1)

Component PFD2 (2):
LOC8067861 LOC8071933

Component PFD3 (1):
- LOC8068076 (probable prefoldin subunit 3)

Component PFD4 (1):
- LOC8062247 (probable prefoldin subunit 4)

Component PFD5 (1):
LOC8067388

Component PFD6 (1):
LOC8085587

MapMan bin: Cytoskeleton organisation > actin and tubulin folding > Prefoldin co-chaperone complex
Identifier: 20.3.2
Parent bin: Cytoskeleton organisation > actin and tubulin folding
Child terms with annotated genes: Cytoskeleton organisation > actin and tubulin folding > Prefoldin co-chaperone complex > component PFD1 (1); Cytoskeleton organisation > actin and tubulin folding > Prefoldin co-chaperone complex > component PFD2 (2); Cytoskeleton organisation > actin and tubulin folding > Prefoldin co-chaperone complex > component PFD3 (1); Cytoskeleton organisation > actin and tubulin folding > Prefoldin co-chaperone complex > component PFD4 (1); Cytoskeleton organisation > actin and tubulin folding > Prefoldin co-chaperone complex > component PFD5 (1); Cytoskeleton organisation > actin and tubulin folding > Prefoldin co-chaperone complex > component PFD6 (1)
